Organism: Aureimonas ureilytica. Proteins placed by automatic annotation (unreviewed entries).

Other members. Genes: NS365_19815 (A0A147DB20)

Pathway: S-adenosyl-L-methionine biosynthesis (amino-acid biosynthesis) in Aureimonas ureilytica.
